Organism: Allopusillimonas soli. Proteins placed by automatic annotation (unreviewed entries).

Sub-pathway: 2-hydroxy-3-oxobutyl phosphate from D-ribulose 5-phosphate
Step 1 of 1: 3,4-dihydroxy-2-butanone-4-phosphate synthase (EC 4.1.99.12). Genes: ribB (H0A68_12405, A0A853FCP7)
  D-ribulose 5-phosphate = (2S)-2-hydroxy-3-oxobutyl phosphate + formate + H(+) [RHEA:18457]

Sub-pathway: 5-amino-6-(D-ribitylamino)uracil from GTP
Step 1 of 4: GTP cyclohydrolase II (EC 3.5.4.25). Genes: ribA (H0A68_09370, A0A853FBR8)
  GTP + 4 H2O = 2,5-diamino-6-hydroxy-4-(5-phosphoribosylamino)-pyrimidine + formate + 2 phosphate + 3 H(+) [RHEA:23704]
Step 2 of 4: diaminohydroxyphosphoribosylaminopyrimidine deaminase (EC 3.5.4.26); 5-amino-6-(5-phosphoribosylamino)uracil reductase (EC 1.1.1.193). Genes: ribD (H0A68_04540, A0A853FB37)
  2,5-diamino-6-hydroxy-4-(5-phosphoribosylamino)-pyrimidine + H2O + H(+) = 5-amino-6-(5-phospho-D-ribosylamino)uracil + NH4(+) [RHEA:21868]
  5-amino-6-(5-phospho-D-ribitylamino)uracil + NADP(+) = 5-amino-6-(5-phospho-D-ribosylamino)uracil + NADPH + H(+) [RHEA:17845]

Sub-pathway: riboflavin from 2-hydroxy-3-oxobutyl phosphate and 5-amino-6-(D-ribitylamino)uracil
Step 1 of 2: 6,7-dimethyl-8-ribityllumazine synthase (EC 2.5.1.78). Genes: ribH (H0A68_03955, A0A853F636), ribH (H0A68_12410, A0A853FFV3)
  (2S)-2-hydroxy-3-oxobutyl phosphate + 5-amino-6-(D-ribitylamino)uracil = 6,7-dimethyl-8-(1-D-ribityl)lumazine + phosphate + 2 H2O + H(+) [RHEA:26152]

Pathway: riboflavin biosynthesis (cofactor biosynthesis) in Allopusillimonas soli.
